Pathway: Carbapenem biosynthesis - Enterobacter chengduensis
KEGG pathway echg00332
Organism: Enterobacter chengduensis (Prokaryotes > Bacteria > Enterobacteria > Enterobacter)
The steps and any description are KEGG's general ones. This genome's genes are matched to them by orthology.
Class: Metabolism > Biosynthesis of other secondary metabolites

## Reactions
- L-Glutamate => L-Glutamyl 5-phosphate. ATP + L-Glutamate <=> ADP + L-Glutamyl 5-phosphate (R00239, EC 2.7.2.11). Catalysed by glutamate 5-kinase: proB (FY206_05110).
- L-Glutamyl 5-phosphate => L-Glutamate 5-semialdehyde. L-Glutamate 5-semialdehyde + Orthophosphate + NADP+ <=> L-Glutamyl 5-phosphate + NADPH + H+ (R03313, EC 1.2.1.41). Catalysed by glutamate-5-semialdehyde dehydrogenase: proA (FY206_05115).
